LPS core biosynthesis in Phyllobacterium pellucidum

Class: Bacterial outer membrane biogenesis. Proteins placed by automatic annotation (unreviewed entries).

Member: lipid IVA 3-deoxy-D-manno-octulosonic acid transferase (EC 2.4.99.12). Genes: waaA (HQ945_04200, A0A849VKQ4)
  lipid IVA (E. coli) + CMP-3-deoxy-beta-D-manno-octulosonate = alpha-Kdo-(2->6)-lipid IVA (E. coli) + CMP + H(+) [RHEA:28066]
